Sphingopyxis macrogoltabida EY-1

Carbohydrate-active enzymes of this genome, by CAZy family (locus or protein name [GenBank protein]).
Taxonomy ID: 33050
Lineage: cellular organisms; Bacteria; Pseudomonadati; Pseudomonadota; Alphaproteobacteria; Sphingomonadales; Sphingopyxidaceae; Sphingopyxis
Glycoside Hydrolases (GH) in 30 proteins; GlycosylTransferases (GT) in 21 proteins; Polysaccharide Lyases (PL) in 2 proteins; Carbohydrate-Binding Modules (CBM) in 2 proteins

GH1
  AN936_14740 [ALH81563.1]
  AN936_21560 [ALH82851.1]
  AN936_14745 [ALH81564.1]
GH3
  AN936_07310 [ALH80179.1]
  AN936_11130 [ALH80902.1]
  AN936_10580 [ALH80798.1]
  AN936_14710 [ALH81558.1]
GH5+CBM6
  AN936_06815 [ALH80084.1]
GH16
  AN936_10595 [ALH80801.1]
GH23
  AN936_11780 [ALH81021.1]
  AN936_07580 [ALH80233.1]
  AN936_19600 [ALH82483.1]
  AN936_13445 [ALH81332.1]
  AN936_21855 [ALH82902.1]
  AN936_20050 [ALH82567.1]
  AN936_02575 [ALH79296.1]
GH25
  AN936_06830 [ALH80087.1]
GH37
  AN936_14720 [ALH81560.1]
  AN936_02770 [ALH79330.1]
GH42
  AN936_14705 [ALH81557.1]
GH68
  AN936_02485 [ALH79279.1]
GH102
  AN936_00045 [ALH78821.1]
GH103
  AN936_08970 [ALH80496.1]
GH105
  AN936_19650 [ALH82493.1]
GH108
  AN936_11705 [ALH81006.1]
GH130
  AN936_05590 [ALH79855.1]
  AN936_05610 [ALH79858.1]
GH171
  AN936_03005 [ALH79371.1]
GHnc
  AN936_24350 [ALH83255.1]
  AN936_07095 [ALH80136.1]
GT4
  AN936_18600 [ALH82286.1]
  AN936_01155 [ALH79029.1]
  AN936_18780 [ALH82320.1]
  AN936_02930 [ALH79357.1]
  AN936_04495 [ALH79651.1]
  AN936_18615 [ALH82288.1]
  AN936_15165 [ALH81643.1]
  AN936_11665 [ALH80999.1]
  AN936_04040 [ALH79565.1]
  AN936_18620 [ALH82289.1]
  AN936_06885 [ALH80098.1]
GT28
  AN936_12630 [ALH81181.1]
GT51
  AN936_09925 [ALH80675.1]
  AN936_21045 [ALH82758.1]
  AN936_23390 (fragment) [ALH83093.1]
  AN936_18925 [ALH82349.1]
  AN936_22440 [ALH83013.1]
  AN936_11850 [ALH81034.1]
GT119
  AN936_06325 [ALH79994.1]
  AN936_12635 [ALH81182.1]
GT121
  AN936_01150 [ALH79028.1]
PL29
  AN936_19370 [ALH82437.1]
PL38
  AN936_19660 [ALH82495.1]
CBM50+CBM50
  AN936_13730 [ALH81383.1]